A KEGG organism pathway
Organism: Persicimonas caeni (Prokaryotes > Bacteria > Deltaproteobacteria > Persicimonas)
Derived from the reference map by orthology, which does not show that the pathway is active here.

[Interactions and regulation (reference wiring, genes placed by orthology)]
Orthophosphate is linked to FRD00_19675 [phoR] (relation type not given).
FRD00_19675 [phoR] activates FRD00_19680 [phoB] by phosphorylation.
FRD00_19680 [phoB] induces expression of FRD00_18530 [ALP].
csrA induces expression of FRD00_16230 [barA].
FRD00_16230 [barA] activates FRD00_16240 [uvrY] by phosphorylation.
Copper is linked to FRD00_24865 [cusS] (relation type not given).
FRD00_24865 [cusS] activates FRD00_03125 [cusR] by phosphorylation.
FRD00_03125 [cusR] induces expression of FRD00_05180 [cusB]/FRD00_07280 [cusB] and FRD00_05175 [cusA]/FRD00_07285 [cusA].
glnD activates FRD00_27055 [glnB].
FRD00_04380 [atoC] group (FRD00_04380 [atoC], FRD00_14885 [atoC], FRD00_23845 [atoC], FRD00_23950 [atoC]) induces expression of FRD00_03400 [atoE] and FRD00_21745 [ACAT].
FRD00_04020 [pilS] activates the complex of FRD00_04025 [pilR] + rpoN by phosphorylation.
The complex of FRD00_04025 [pilR] + rpoN induces expression of FRD00_04030 [pilA].
The complex of FRD00_09690 [cheA]/FRD00_11345 [cheA]/FRD00_23405 [cheA] + FRD00_02290 [mcp] group (FRD00_02290 [mcp], FRD00_11300 [mcp], FRD00_11335 [mcp], FRD00_23375 [mcp], FRD00_23395 [mcp]) + FRD00_09705 [cheW] group (FRD00_09705 [cheW], FRD00_11340 [cheW], FRD00_23365 [cheW], FRD00_23400 [cheW]) activates FRD00_11315 [cheY] group (FRD00_11315 [cheY], FRD00_11325 [cheY], FRD00_23410 [cheY], FRD00_23425 [cheY]) and cheB group (cheB, FRD00_11310 [cheB], FRD00_23380 [cheB], FRD00_03545 [cheBR], FRD00_20255 [cheBR], FRD00_26100 [cheBR], FRD00_27425 [cheBR]) by phosphorylation.
cheB group inhibits FRD00_02290 [mcp] group by demethylation.
FRD00_11305 [cheR] group (FRD00_11305 [cheR], FRD00_12155 [cheR], FRD00_22710 [cheR], FRD00_23390 [cheR], FRD00_03545 [cheBR], FRD00_20255 [cheBR], FRD00_26100 [cheBR], FRD00_27425 [cheBR]) activates FRD00_02290 [mcp] group by methylation.
FRD00_02285 [divK] group (FRD00_02285 [divK], FRD00_08300 [divK], FRD00_09770 [divK], FRD00_16990 [divK]) indirectly inhibits FRD00_12145 [cckA]/FRD00_12880 [cckA]/FRD00_29365 [cckA].
Oxygen is linked to FRD00_01855 [fixL] (relation type not given).
FRD00_03370 [regB] activates FRD00_03375 [regA] by phosphorylation.
FRD00_03375 [regA] induces expression of FRD00_06360 [nifA], ccoN/FRD00_23825 [ccoN], ccoN, FRD00_23920 [ccoP], FRD00_21640 [cydA] and FRD00_21635 [cydB].
FRD00_23420 [hsbR] inhibits FRD00_23370 [hsbA] by phosphorylation.
FRD00_23370 [hsbA] inhibits flgM.
flgM inhibits FRD00_11560 [fliA]/FRD00_13180 [fliA].

[Genes]
FRD00_19675: cell wall metabolism sensor histidine kinase WalK [K07636; EC 2.7.13.3]
FRD00_19680: response regulator transcription factor [K07657]
FRD00_18530: alkaline phosphatase [K01077; EC 3.1.3.1]
FRD00_19450: alkaline phosphatase [K01113; EC 3.1.3.1]
FRD00_19665: PstS family phosphate ABC transporter substrate-binding protein [K02040]
FRD00_19495: serine protease [K04771; EC 3.4.21.107]
FRD00_20125: PDZ domain-containing protein [K04771; EC 3.4.21.107]
FRD00_23680: DegQ family serine endoprotease [K04771; EC 3.4.21.107]
FRD00_24135: trypsin-like serine protease [K04771; EC 3.4.21.107]
FRD00_25610: Do family serine endopeptidase [K04771; EC 3.4.21.107]
FRD00_24865: HAMP domain-containing histidine kinase [K07644; EC 2.7.13.3]
FRD00_03125: response regulator transcription factor [K07665]
FRD00_05180: efflux RND transporter periplasmic adaptor subunit [K07798]
FRD00_07280: efflux RND transporter periplasmic adaptor subunit [K07798]
FRD00_05175: efflux RND transporter permease subunit [K07787]
FRD00_07285: efflux RND transporter permease subunit [K07787]
FRD00_11365: flagellin FliC [K02406]
FRD00_11370: flagellin FliC [K02406]
FRD00_11375: flagellin FliC [K02406]
FRD00_11380: flagellin FliC [K02406]
FRD00_11560: FliA/WhiG family RNA polymerase sigma factor [K02405]
FRD00_13180: sigma-70 family RNA polymerase sigma factor [K02405]
FRD00_11625: motility protein A [K02556]
FRD00_05680: response regulator [K07667]
FRD00_05030: hypothetical protein [K07794]
FRD00_26045: heme A synthase [K02259; EC 1.17.99.9]
dnaA (FRD00_12240): chromosomal replication initiator protein DnaA [K02313]
FRD00_07905: response regulator [K11329]
FRD00_10330: HAMP domain-containing protein [K14980; EC 2.7.13.3]
FRD00_17170: PAS domain S-box protein [K02491; EC 2.7.13.3]
FRD00_16230: response regulator [K07678; EC 2.7.13.3]
FRD00_16240: response regulator transcription factor [K07689]
csrA (FRD00_09930): carbon storage regulator CsrA [K03563]
FRD00_02390: Flp family type IVb pilin [K02651]
FRD00_14690: Flp family type IVb pilin [K02651]
cpaB (FRD00_21285): Flp pilus assembly protein CpaB [K02279]
FRD00_21290: hypothetical protein [K02280]
FRD00_21295: FHA domain-containing protein [K02283; EC 7.4.2.8]
FRD00_21380: CpaF family protein [K02283; EC 7.4.2.8]
FRD00_27945: FHA domain-containing protein [K02283; EC 7.4.2.8]
FRD00_21300: hypothetical protein [K12510]
FRD00_21305: hypothetical protein [K12511]
glnD (FRD00_03915): [protein-PII] uridylyltransferase [K00990; EC 2.7.7.59]
FRD00_27055: P-II family nitrogen regulator [K04751]
glnA (FRD00_27050): type I glutamate--ammonia ligase [K01915; EC 6.3.1.2]
FRD00_06360: GAF domain-containing protein [K02584]
FRD00_04380: sigma-54-dependent Fis family transcriptional regulator [K07714]
FRD00_14885: sigma-54-dependent Fis family transcriptional regulator [K07714]
FRD00_23845: sigma-54-dependent Fis family transcriptional regulator [K07714]
FRD00_23950: sigma-54-dependent Fis family transcriptional regulator [K07714]
FRD00_03400: short-chain fatty acid transporter [K02106]
FRD00_21745: hypothetical protein [K00626; EC 2.3.1.9]
FRD00_04020: PAS domain-containing protein [K02668; EC 2.7.13.3]
FRD00_04025: sigma-54-dependent Fis family transcriptional regulator [K02667]
rpoN (FRD00_09025): RNA polymerase factor sigma-54 [K03092]
FRD00_04030: prepilin-type N-terminal cleavage/methylation domain-containing protein [K02650]
FRD00_11305: protein-glutamate O-methyltransferase CheR [K00575; EC 2.1.1.80]
FRD00_12155: hypothetical protein [K00575; EC 2.1.1.80]
FRD00_22710: chemotaxis protein CheR [K00575; EC 2.1.1.80]
FRD00_23390: protein-glutamate O-methyltransferase CheR [K00575; EC 2.1.1.80]
FRD00_03545: GAF domain-containing protein [K13924; EC 2.1.1.80, 3.1.1.61]
FRD00_20255: PAS domain S-box protein [K13924; EC 2.1.1.80, 3.1.1.61]
FRD00_26100: response regulator [K13924; EC 2.1.1.80, 3.1.1.61]
FRD00_27425: response regulator [K13924; EC 2.1.1.80, 3.1.1.61]
FRD00_02290: methyl-accepting chemotaxis protein [K03406]
FRD00_11300: methyl-accepting chemotaxis protein [K03406]
FRD00_11335: methyl-accepting chemotaxis protein [K03406]
FRD00_23375: hypothetical protein [K03406]
FRD00_23395: methyl-accepting chemotaxis protein [K03406]
FRD00_09705: chemotaxis protein CheW [K03408]
FRD00_11340: purine-binding chemotaxis protein CheW [K03408]
FRD00_23365: hypothetical protein [K03408]
FRD00_23400: chemotaxis protein CheW [K03408]
FRD00_09690: response regulator [K03407; EC 2.7.13.3]
FRD00_11345: chemotaxis protein CheA [K03407; EC 2.7.13.3]
FRD00_23405: chemotaxis protein CheA [K03407; EC 2.7.13.3]
FRD00_11315: response regulator [K03413]
FRD00_11325: response regulator [K03413]
FRD00_23410: response regulator [K03413]
FRD00_23425: response regulator [K03413]
FRD00_11310: chemotaxis response regulator protein-glutamate methylesterase [K03412; EC 3.1.1.61, 3.5.1.44]
cheB (FRD00_12150): chemotaxis-specific protein-glutamate methyltransferase CheB [K03412; EC 3.1.1.61, 3.5.1.44]
FRD00_23380: chemotaxis response regulator protein-glutamate methylesterase [K03412; EC 3.1.1.61, 3.5.1.44]
FRD00_02285: response regulator [K11443]
FRD00_08300: response regulator [K11443]
FRD00_09770: response regulator [K11443]
FRD00_16990: response regulator [K11443]
FRD00_12145: response regulator [K13587; EC 2.7.13.3]
FRD00_12880: response regulator [K13587; EC 2.7.13.3]
FRD00_29365: response regulator [K13587; EC 2.7.13.3]
FRD00_11105: Hpt domain-containing protein [K10911]
FRD00_02370: TRAP transporter large permease [K11690]
FRD00_02565: TRAP transporter large permease [K11690]
FRD00_01855: PAS domain S-box protein [K14986; EC 2.7.13.3]
FRD00_11650: sigma-54-dependent Fis family transcriptional regulator [K10943]
FRD00_05990: cyclic nucleotide-binding domain-containing protein [K10914]
FRD00_11180: cyclic nucleotide-binding domain-containing protein [K10914]
FRD00_11185: cyclic nucleotide-binding domain-containing protein [K10914]
FRD00_22145: Crp/Fnr family transcriptional regulator [K10914]
FRD00_28365: Crp/Fnr family transcriptional regulator [K10914]
FRD00_00280: cyclic nucleotide-binding domain-containing protein [K10914]
FRD00_01955: cyclic nucleotide-binding domain-containing protein [K10914]
FRD00_03370: HAMP domain-containing histidine kinase [K15011; EC 2.7.13.3]
FRD00_03375: response regulator [K15012]
FRD00_23825: hypothetical protein [K00404; EC 7.1.1.9]
ccoN (FRD00_23915): cytochrome-c oxidase, cbb3-type subunit I [K15862; EC 7.1.1.9]
FRD00_23920: c-type cytochrome [K00406]
FRD00_21640: cytochrome ubiquinol oxidase subunit I [K00425; EC 7.1.1.7]
FRD00_21635: cytochrome d ubiquinol oxidase subunit II [K00426; EC 7.1.1.7]
FRD00_08210: TolC family protein [K12340]
FRD00_28915: hypothetical protein [K25307; EC 3.1.3.48]
FRD00_27170: low molecular weight phosphotyrosine protein phosphatase [K25307; EC 3.1.3.48]
FRD00_13335: UDP-N-acetylglucosamine 2-epimerase (non-hydrolyzing) [K01791; EC 5.1.3.14]
FRD00_13330: nucleotide sugar dehydrogenase [K02472; EC 1.1.1.336]
FRD00_23420: fused response regulator/phosphatase [K20977]
FRD00_23370: STAS domain-containing protein [K20978]
flgM (FRD00_11520): flagellar biosynthesis anti-sigma factor FlgM [K02398]

This pathway is Two-component system - Persicimonas caeni.
KEGG pathway pcay02020
Class: Environmental Information Processing > Signal transduction
